Organism: Arabidopsis thaliana
Source: MapMan bin assignment (Mercator4 X4, Ensembl Plants 39)

Subgroup 1 (3):
AT5G62710 FEI1 FEI2

Subgroup 2 (2):
- ERL1 (ERECTA-like 1)
- ERL2 (ERECTA-like 2)

MapMan bin: Protein modification > phosphorylation > TKL kinase superfamily > LRR-XIII kinase families
Identifier: 18.8.1.13
Parent bin: Protein modification > phosphorylation > TKL kinase superfamily
Child terms with annotated genes: Protein modification > phosphorylation > TKL kinase superfamily > LRR-XIII kinase families > LRR-XIIIa kinase (3); Protein modification > phosphorylation > TKL kinase superfamily > LRR-XIII kinase families > LRR-XIIIb kinase (2)
